Organism: Prunus mume
Source: PlantRegMap
Method: promoter scan with the factor's binding motif, no further support

Genes with the motif in their promoter (299):
LOC103318619, LOC103318762, LOC103318928, LOC103319009, LOC103319235, LOC103319256, LOC103319331, LOC103319332, LOC103319375, LOC103319561, LOC103319562, LOC103320207, LOC103320411, LOC103320443, LOC103320453, LOC103320485, LOC103320563, LOC103320692, LOC103320717, LOC103320834, LOC103320903, LOC103320984, LOC103321304, LOC103321342, LOC103321617,
LOC103321710, LOC103321929, LOC103321955, LOC103322021, LOC103322050, LOC103322077, LOC103322086, LOC103322184, LOC103322280, LOC103322464, LOC103322571, LOC103322586, LOC103322618, LOC103322702, LOC103322834, LOC103322977, LOC103323038, LOC103323095, LOC103323186, LOC103323248, LOC103323288, LOC103323448, LOC103323690, LOC103323696, LOC103323892,
LOC103323949, LOC103324023, LOC103324029, LOC103324185, LOC103324214, LOC103324713, LOC103324728, LOC103324775, LOC103324984, LOC103324985, LOC103325006, LOC103325034, LOC103325060, LOC103325069, LOC103325139, LOC103325260, LOC103325261, LOC103325264, LOC103325297, LOC103325346, LOC103325493, LOC103325539, LOC103325581, LOC103325610, LOC103325630,
LOC103325849, LOC103325945, LOC103326094, LOC103326105, LOC103326133, LOC103326410, LOC103326710, LOC103326782, LOC103326933, LOC103327314, LOC103327545, LOC103327566, LOC103327653, LOC103327760, LOC103327801, LOC103327849, LOC103327895, LOC103328131, LOC103328244, LOC103328632, LOC103328650, LOC103328661, LOC103328664, LOC103328709, LOC103328792,
LOC103328810, LOC103328812, LOC103328823, LOC103328969, LOC103329029, LOC103329087, LOC103329115, LOC103329139, LOC103329453, LOC103329537, LOC103329587, LOC103329726, LOC103329807, LOC103329829, LOC103329908, LOC103330025, LOC103330026, LOC103330050, LOC103330146, LOC103330222, LOC103330243, LOC103330478, LOC103330708, LOC103330945, LOC103331000,
LOC103331134, LOC103331170, LOC103331269, LOC103331424, LOC103331430, LOC103331487, LOC103331716, LOC103331780, LOC103331782, LOC103331963, LOC103332038, LOC103332479, LOC103332519, LOC103332527, LOC103332838, LOC103332906, LOC103333080, LOC103333223, LOC103333240, LOC103333270, LOC103333295, LOC103333394, LOC103333556, LOC103333700, LOC103333749,
LOC103333817, LOC103333869, LOC103333871, LOC103334181, LOC103334365, LOC103334464, LOC103334503, LOC103334585, LOC103334753, LOC103334984, LOC103334999, LOC103335270, LOC103335391, LOC103335425, LOC103335479, LOC103335496, LOC103335532, LOC103335533, LOC103335631, LOC103335648, LOC103335662, LOC103335795, LOC103335909, LOC103335983, LOC103336075,
LOC103336188, LOC103336237, LOC103336416, LOC103336435, LOC103336472, LOC103336559, LOC103336605, LOC103336615, LOC103336746, LOC103336821, LOC103336891, LOC103336917, LOC103336955, LOC103336960, LOC103337073, LOC103337074, LOC103337085, LOC103337086, LOC103337259, LOC103337277, LOC103337467, LOC103337514, LOC103337601, LOC103338102, LOC103338105,
LOC103338164, LOC103338505, LOC103338555, LOC103338679, LOC103338718, LOC103338722, LOC103338785, LOC103338812, LOC103338820, LOC103338837, LOC103338908, LOC103338953, LOC103339057, LOC103339101, LOC103339117, LOC103339154, LOC103339166, LOC103339217, LOC103339247, LOC103339426, LOC103339481, LOC103339496, LOC103339545, LOC103339665, LOC103339730,
LOC103339775, LOC103339847, LOC103339857, LOC103339860, LOC103339990, LOC103340007, LOC103340260, LOC103340405, LOC103340462, LOC103340593, LOC103340838, LOC103340930, LOC103341049, LOC103341107, LOC103341151, LOC103341262, LOC103341374, LOC103341419, LOC103341580, LOC103341587, LOC103341588, LOC103341745, LOC103341809, LOC103341900, LOC103341902,
LOC103341966, LOC103342025, LOC103342203, LOC103342294, LOC103342565, LOC103342584, LOC103342761, LOC103342920, LOC103342938, LOC103342992, LOC103343111, LOC103343131, LOC103343651, LOC103343719, LOC103343829, LOC103343945, LOC103343974, LOC103344093, LOC103344095, LOC103344305, LOC103344427, LOC103344495, LOC103344573, LOC103344651, LOC107880342,
LOC107880407, LOC107880464, LOC107880486, LOC107880487, LOC107880731, LOC107880759, LOC107880762, LOC107880784, LOC107880827, LOC107880887, LOC107880951, LOC107881242, LOC107881353, LOC107881477, LOC107881597, LOC107881671, LOC107881736, LOC107881815, LOC107882029, TRNAA-CGC, TRNAF-GAA, TRNAG-UCC, TRNAI-UAU, TRNAS-GGA

Regulon: LOC103334352 targets
